One subsystem of EMBL GEMs Sunxiuqinia dokdonensis DH1, a genome-scale metabolic model of Sunxiuqinia dokdonensis DH1: 10 reactions and 17 genes.
The model file names no subsystems; reactions are grouped by the subsystem or pathway that their identifiers have in BiGG, VMH, KEGG or MetaCyc, so a group may be only a fragment of its pathway.

1. Aconitase, EC 4.2.1.3
   Citrate <-> Isocitrate  (cytosol)
   Genes: WP_053182454.1 or WP_053186247.1 or WP_053187597.1

2. Aconitase (half-reaction B, Isocitrate hydro-lyase), EC 4.2.1.3
   Cis-Aconitate + H2O <-> Isocitrate  (cytosol)
   Genes: WP_053182454.1 or WP_053186247.1

3. Isocitrate dehydrogenase (NADP), EC 1.1.1.42
   Isocitrate + NADP+ <-> 2-Oxoglutarate + CO2 + NADPH  (cytosol)
   Genes: WP_053187591.1 or WP_053187594.1

4. 2-Oxogluterate dehydrogenase, EC 2.3.1.61
   2-Oxoglutarate + CoA + NAD+ -> CO2 + NADH + Succinyl-CoA  (cytosol)
   Genes: WP_053180822.1 and WP_053180825.1 and WP_053182472.1

5. Succinyl-CoA synthetase (ADP-forming), EC 6.2.1.5
   ATP + CoA + Succinate <-> ADP + Phosphate + Succinyl-CoA  (cytosol)
   Genes: WP_053182145.1 and WP_053182147.1

6. 2 oxoglutarate decarboxylase, EC 4.1.1.71
   2-Oxoglutarate + H+ -> CO2 + Succinic semialdehyde  (cytosol)
   Genes: WP_053180825.1 or WP_053182993.1

7. Aconitase (half-reaction A, Citrate hydro-lyase), EC 4.2.1.3
   Citrate <-> Cis-Aconitate + H2O  (cytosol)
   Genes: WP_053182454.1 or WP_053186247.1

8. Oxoglutarate dehydrogenase (dihydrolipoamide S-succinyltransferase), EC 2.3.1.61
   CoA + S Succinyldihydrolipoamide -> Succinyl-CoA + Dihydrolipoamide  (cytosol)
   Genes: WP_053180042.1 or WP_053180822.1

9. Fumarase, EC 4.2.1.2
   Fumarate + H2O <-> L-Malate  (cytosol)
   Genes: WP_053181400.1 or WP_053184316.1

10. Malate dehydrogenase, EC 1.1.1.37
   L-Malate + NAD+ <-> H+ + NADH + Oxaloacetate  (cytosol)
   Genes: WP_053181471.1 or WP_053184744.1 or WP_053185542.1

Genes: WP_053182454.1, WP_053186247.1, WP_053187597.1, WP_053180042.1, WP_053180822.1, WP_053180825.1, WP_053182472.1, WP_053181400.1, WP_053184316.1, WP_053187591.1, WP_053187594.1, WP_053181471.1, WP_053184744.1, WP_053185542.1, WP_053182993.1, WP_053182145.1, WP_053182147.1

Subsystem: Citric Acid Cycle